A KEGG organism pathway
Organism: Sturnus vulgaris (common starling) (Eukaryotes > Animals > Birds > Passeriformes)
Derived from the reference map by orthology, which does not show that the pathway is active here.

Reaction sequence 1
Step 1: GTP => Formamidopyrimidine nucleoside triphosphate. GTP + H2O <=> Formamidopyrimidine nucleoside triphosphate (R00428, EC 3.5.4.16). Catalysed by GTP cyclohydrolase IA: GCH1 (106850256).
Step 2: Formamidopyrimidine nucleoside triphosphate => 2,5-Diaminopyrimidine nucleoside triphosphate. Formamidopyrimidine nucleoside triphosphate + H2O <=> 2,5-Diaminopyrimidine nucleoside triphosphate + Formate (R05046, EC 3.5.4.16). Catalysed by GTP cyclohydrolase IA: GCH1.
Step 3: 2,5-Diaminopyrimidine nucleoside triphosphate <=> 2,5-Diamino-6-(5'-triphosphoryl-3',4'-trihydroxy-2'-oxopentyl)-amino-4-oxopyrimidine (R05048, EC 3.5.4.16). Catalysed by GTP cyclohydrolase IA: GCH1.
Step 4: 2,5-Diamino-6-(5'-triphosphoryl-3',4'-trihydroxy-2'-oxopentyl)-amino-4-oxopyrimidine => 7,8-Dihydroneopterin 3'-triphosphate. 7,8-Dihydroneopterin 3'-triphosphate + H2O <=> 2,5-Diamino-6-(5'-triphosphoryl-3',4'-trihydroxy-2'-oxopentyl)-amino-4-oxopyrimidine (R04639, EC 3.5.4.16). Catalysed by GTP cyclohydrolase IA: GCH1.
Step 5: 7,8-Dihydroneopterin 3'-triphosphate => 6-Pyruvoyltetrahydropterin. 7,8-Dihydroneopterin 3'-triphosphate <=> 6-Pyruvoyltetrahydropterin + Triphosphate (R04286, EC 4.2.3.12). Catalysed by 6-pyruvoyltetrahydropterin/6-carboxytetrahydropterin synthase: PTS (106858171).
Step 6: 6-Pyruvoyltetrahydropterin => Tetrahydrobiopterin. Tetrahydrobiopterin + 2 NADP+ <=> 6-Pyruvoyltetrahydropterin + 2 NADPH + 2 H+ (R08208, EC 1.1.1.153). Catalysed by sepiapterin reductase: SPR (106861232).

Reaction sequence 2
Step 1: GTP => (8S)-3',8-Cyclo-7,8-dihydroguanosine 5'-triphosphate. GTP + S-Adenosyl-L-methionine + Reduced acceptor <=> (8S)-3',8-Cyclo-7,8-dihydroguanosine 5'-triphosphate + 5'-Deoxyadenosine + L-Methionine + Acceptor (R09394, EC 4.1.99.22). Catalysed by GTP 3',8-cyclase / cyclic pyranopterin monophosphate synthase: MOCS1 (106853783).
Step 2: (8S)-3',8-Cyclo-7,8-dihydroguanosine 5'-triphosphate => Precursor Z. (8S)-3',8-Cyclo-7,8-dihydroguanosine 5'-triphosphate + H2O <=> Precursor Z + Diphosphate (R11372, EC 4.6.1.17). Catalysed by GTP 3',8-cyclase / cyclic pyranopterin monophosphate synthase: MOCS1.
Step 3: Precursor Z => Molybdopterin. Precursor Z + 2 Thiocarboxy-[sulfur-carrier protein] <=> Molybdopterin + 2 Sulfur-carrier protein (R09395, EC 2.8.1.12). Catalysed by molybdopterin synthase catalytic subunit: MOCS2 (106861367).
Step 4: Molybdopterin => Adenylated molybdopterin. ATP + Molybdopterin <=> Diphosphate + Adenylated molybdopterin (R09726, EC 2.7.7.75). Catalysed by gephyrin: GPHN (106849058).
Step 5: Adenylated molybdopterin => Molybdoenzyme molybdenum cofactor. Adenylated molybdopterin + Molybdate <=> Molybdoenzyme molybdenum cofactor + AMP + H2O (R09735, EC 2.10.1.1). Catalysed by gephyrin: GPHN.

Reaction sequence 3 (genes listed for only part of it)
Step 1: GTP => Formamidopyrimidine nucleoside triphosphate. Reaction R00428 (GCH1), as in step 1 of reaction sequence 1.
Step 2: Formamidopyrimidine nucleoside triphosphate => 2,5-Diaminopyrimidine nucleoside triphosphate. Reaction R05046 (GCH1), as in step 2 of reaction sequence 1.
Step 3: 2,5-Diaminopyrimidine nucleoside triphosphate => 2,5-Diamino-6-(5'-triphosphoryl-3',4'-trihydroxy-2'-oxopentyl)-amino-4-oxopyrimidine. Reaction R05048 (GCH1), as in step 3 of reaction sequence 1.
Step 4: 2,5-Diamino-6-(5'-triphosphoryl-3',4'-trihydroxy-2'-oxopentyl)-amino-4-oxopyrimidine => 7,8-Dihydroneopterin 3'-triphosphate. Reaction R04639 (GCH1), as in step 4 of reaction sequence 1.
Step 5: 7,8-Dihydroneopterin 3'-triphosphate => Dihydroneopterin phosphate. Reaction R04638. No gene is listed for this step.
Step 6: Dihydroneopterin phosphate => 7,8-Dihydroneopterin. Reaction R04621. No gene is listed for this step.
Alternative to steps 5-6: 7,8-Dihydroneopterin 3'-triphosphate => 7,8-Dihydroneopterin. 7,8-Dihydroneopterin 3'-triphosphate + 3 H2O <=> 7,8-Dihydroneopterin + 3 Orthophosphate (R04620, EC 3.1.3.1). Catalysed by alkaline phosphatase: 106850362, 106850408, ALPL (106860530).
Step 7: 7,8-Dihydroneopterin => 6-(Hydroxymethyl)-7,8-dihydropterin. Reaction R03504. No gene is listed for this step.
Step 8: 6-(Hydroxymethyl)-7,8-dihydropterin => 6-Hydroxymethyl-7,8-dihydropterin diphosphate. Reaction R03503. No gene is listed for this step.
Step 9: From the product of step 7: 6-(Hydroxymethyl)-7,8-dihydropterin => Dihydropteroate. Reaction R03066. No gene is listed for this step.
Step 10: From the product of step 8: 6-Hydroxymethyl-7,8-dihydropterin diphosphate => Dihydropteroate. Reaction R03067. No gene is listed for this step.
Step 11: Dihydropteroate => Dihydrofolate. ATP + Dihydropteroate + L-Glutamate <=> ADP + Orthophosphate + Dihydrofolate (R02237, EC 6.3.2.17). Catalysed by folylpolyglutamate synthase: FPGS (106851314).
Step 12: Dihydrofolate <=> Tetrahydrofolate. Tetrahydrofolate + NAD+ <=> Dihydrofolate + NADH + H+ (R00936, EC 1.5.1.3). Catalysed by dihydrofolate reductase: DHFR (106861535). Alternatively: Tetrahydrofolate + NADP+ <=> Dihydrofolate + NADPH + H+ (R00939, EC 1.5.1.3). Catalysed by dihydrofolate reductase: DHFR.

Further reactions
7,8-Dihydroneopterin 3'-triphosphate => 6-Carboxy-5,6,7,8-tetrahydropterin. 7,8-Dihydroneopterin 3'-triphosphate + H2O <=> 6-Carboxy-5,6,7,8-tetrahydropterin + Acetaldehyde + Triphosphate (R09959, EC 4.1.2.50). Catalysed by 6-pyruvoyltetrahydropterin/6-carboxytetrahydropterin synthase: PTS.
Dihydrofolate <=> Folate. Dihydrofolate + NAD+ <=> Folate + NADH + H+ (R02235, EC 1.5.1.3). Catalysed by dihydrofolate reductase: DHFR.
Folate => Tetrahydrofolate. Tetrahydrofolate + 2 NAD+ <=> Folate + 2 NADH + 2 H+ (R00937, EC 1.5.1.3). Catalysed by dihydrofolate reductase: DHFR.
Tetrahydrofolate <=> THF-L-glutamate. ATP + Tetrahydrofolate + L-Glutamate <=> ADP + Orthophosphate + THF-L-glutamate (R00942, EC 6.3.2.17). Catalysed by folylpolyglutamate synthase: FPGS.
Folate => Tetrahydrofolate. Tetrahydrofolate + 2 NADP+ <=> Folate + 2 NADPH + 2 H+ (R00940, EC 1.5.1.3). Catalysed by dihydrofolate reductase: DHFR.
Dihydrofolate <=> Folate. Dihydrofolate + NADP+ <=> Folate + NADPH + H+ (R02236, EC 1.5.1.3). Catalysed by dihydrofolate reductase: DHFR.
6-Pyruvoyltetrahydropterin => 6-Lactoyl-5,6,7,8-tetrahydropterin. 6-Lactoyl-5,6,7,8-tetrahydropterin + NADP+ <=> 6-Pyruvoyltetrahydropterin + NADPH + H+ (R04285, EC 1.1.1.184, 1.1.1.21). Catalysed by aldehyde reductase: 106849368, 106849437, 106849438, 106849439, 106849442; carbonyl reductase 1: 106863666.
6-Lactoyl-5,6,7,8-tetrahydropterin => Tetrahydrobiopterin. Tetrahydrobiopterin + NADP+ <=> 6-Lactoyl-5,6,7,8-tetrahydropterin + NADPH + H+ (R01813, EC 1.1.1.153). Catalysed by sepiapterin reductase: SPR.
Tetrahydrobiopterin => 4a-Hydroxytetrahydrobiopterin. L-Phenylalanine + Tetrahydrobiopterin + Oxygen <=> L-Tyrosine + 4a-Hydroxytetrahydrobiopterin (R07211, EC 1.14.16.1). Catalysed by phenylalanine-4-hydroxylase: PAH (106853618).
4a-Hydroxytetrahydrobiopterin => Dihydrobiopterin. 4a-Hydroxytetrahydrobiopterin <=> Dihydrobiopterin + H2O (R04734, EC 4.2.1.96). Catalysed by 4a-hydroxytetrahydrobiopterin dehydratase: PCBD1 (106857312), PCBD2 (106857381).
Dihydrobiopterin <=> Tetrahydrobiopterin. Dihydrobiopterin + NADH + H+ <=> Tetrahydrobiopterin + NAD+ (R01793, EC 1.5.1.34). Catalysed by dihydropteridine reductase: QDPR (106860902).
Tetrahydrobiopterin => 4a-Hydroxytetrahydrobiopterin. L-Tyrosine + Tetrahydrobiopterin + Oxygen <=> 3,4-Dihydroxy-L-phenylalanine + 4a-Hydroxytetrahydrobiopterin (R07212, EC 1.14.16.2). Catalysed by tyrosine 3-monooxygenase: 106853603, TH (106859792).
Tetrahydrobiopterin => 4a-Hydroxytetrahydrobiopterin. L-Tryptophan + Tetrahydrobiopterin + Oxygen <=> 5-Hydroxy-L-tryptophan + 4a-Hydroxytetrahydrobiopterin (R07213, EC 1.14.16.4). Catalysed by tryptophan 5-monooxygenase: TPH1 (106853185), TPH2 (106854886).
Dihydrobiopterin <=> Tetrahydrobiopterin. Dihydrobiopterin + NADPH + H+ <=> Tetrahydrobiopterin + NADP+ (R01794, EC 1.5.1.34). Catalysed by dihydropteridine reductase: QDPR.
7,8-Dihydrobiopterin => Tetrahydrobiopterin. Tetrahydrobiopterin + NADP+ <=> 7,8-Dihydrobiopterin + NADPH + H+ (R11765, EC 1.5.1.3). Catalysed by dihydrofolate reductase: DHFR.
Sepiapterin => 7,8-Dihydrobiopterin. 7,8-Dihydrobiopterin + NADP+ <=> Sepiapterin + NADPH + H+ (R02975, EC 1.1.1.153, 1.1.1.184). Catalysed by sepiapterin reductase: SPR; carbonyl reductase 1: 106863666.
6-Pyruvoyltetrahydropterin => 6-(1'-Hydroxy-2'-oxopropyl)-tetrahydropterin. 6-(1'-Hydroxy-2'-oxopropyl)-tetrahydropterin + NADP+ <=> 6-Pyruvoyltetrahydropterin + NADPH + H+ (R11763, EC 1.1.1.153). Catalysed by sepiapterin reductase: SPR.
6-(1'-Hydroxy-2'-oxopropyl)-tetrahydropterin => Tetrahydrobiopterin. Tetrahydrobiopterin + NADP+ <=> 6-(1'-Hydroxy-2'-oxopropyl)-tetrahydropterin + NADPH + H+ (R11764, EC 1.1.1.21). Catalysed by aldehyde reductase: 106849368, 106849437, 106849438, 106849439, 106849442.
Molybdoenzyme molybdenum cofactor => Thio-molybdenum cofactor. Molybdoenzyme molybdenum cofactor + L-Cysteine + Reduced acceptor + H+ <=> Thio-molybdenum cofactor + L-Alanine + H2O + Acceptor (R11583, EC 2.8.1.9). Catalysed by molybdenum cofactor sulfurtransferase: MOCOS (106855654).
THF-polyglutamate <=> THF-polyglutamate. ATP + THF-polyglutamate(n) + L-Glutamate <=> ADP + Orthophosphate + THF-polyglutamate(n+1) (R04241, EC 6.3.2.17). Catalysed by folylpolyglutamate synthase: FPGS.
THF-polyglutamate => Tetrahydrofolate. THF-polyglutamate + (n-1) H2O <=> Tetrahydrofolate + (n-1) L-Glutamate (R04242, EC 3.4.19.9). Catalysed by gamma-glutamyl hydrolase: GGH (106851244).

Name of this pathway: Folate biosynthesis - Sturnus vulgaris (common starling)
KEGG pathway svg00790
Class: Metabolism > Metabolism of cofactors and vitamins

Modules complete in this genome
Tetrahydrobiopterin biosynthesis, GTP => BH4 (M00842)
Molybdenum cofactor biosynthesis, GTP => molybdenum cofactor (M00880)
